MapMan bin: Cell cycle organisation > organelle division > plastid division > FtsZ ring placement > assembly factor (MinE)
Species: Aegilops tauschii
Database: MapMan bin assignment (PLAZA 5.0)
Identifier: 13.6.1.2.3
Parent bin: Cell cycle organisation > organelle division > plastid division > FtsZ ring placement

Genes assigned to this bin (1):
- AET5Gv20277000
